UBR4: predicted functional interactions
Reactome functional interaction network. Organism: Homo sapiens.

- UBR4 has a predicted functional interaction (classifier score) with FAF1 (0.94), HERC2 (0.93), KCMF1 (0.93), PSMC6 (0.91), RNF123 (0.93), RNF181 (0.96), TTC3 (0.89), UBE2A (0.91), UBE2B (0.91), UBXN1 (0.91), WIPF1 (0.91).